Organism: Cotesia congregata. Proteins placed by automatic annotation (unreviewed entries).

Sub-pathway: xanthine from guanine
Step 1 of 1: guanine deaminase (EC 3.5.4.3). Genes: HICCMSTLAB_LOCUS7299 (A0A8J2HGP3)
  guanine + H2O + H(+) = xanthine + NH4(+) [RHEA:14665]

Pathway: guanine degradation (purine metabolism) in Cotesia congregata.
